L-isoleucine biosynthesis III in Chlorella ohadii
Subsystem of Chlorella Ohadii GEM (fayazsoleymani/c_ohadii_GEM), a genome-scale metabolic model of Chlorella ohadii. It holds 3 reactions and 6 genes.
The model file names no subsystems; reactions are grouped by the subsystem or pathway that their identifiers have in BiGG, VMH, KEGG or MetaCyc, so a group may be only a fragment of its pathway.

1. 2,3-dihydroxy-3-methylvalerate hydro-lyase;dihydroxy-acid dehydratase;(R)-2,3-dihydroxy-3-methylpentanoate dehydratase, EC 4.2.1.9
   (R)-2,3-dihydroxy-3-methylpentanoate [chloroplast] + 2.16801e-05 prot_KAI7836238.1 [0] → H2O [chloroplast] + (S)-3-methyl-2-oxopentanoate [chloroplast]
   Genes: KAI7844047.1

2. L-isoleucine:2-oxoglutarate aminotransferase;branched-chain-amino-acid aminotransferase;isoleucine transaminase, EC 2.6.1.42
   (S)-3-methyl-2-oxopentanoate + L-glutamate → 2-oxoglutarate + L-isoleucine  (cytoplasm)
   Genes: KAI7837354.1 or KAI7843526.1

3. pyruvate:2-oxobutanoate acetaldehydetransferase (decarboxylating);acetohydroxybutanoate synthase;(S)-2-aceto-2-hydroxybutanoate synthase, EC 2.2.1.6
   H+ [chloroplast] + pyruvate [chloroplast] + 2-oxobutanoate [chloroplast] → pmet_ACETOOHBUTSYN-RXN [0]
   Genes: KAI7837666.1 and KAI7837667.1 and KAI7844557.1 Closed in the default model.